A KEGG organism pathway
Organism: Metamycoplasma cloacale (Prokaryotes > Bacteria > Mycoplasmatota > Metamycoplasma)
Derived from the reference map by orthology, which does not show that the pathway is active here.

Reactions:
* Inosine <=> Hypoxanthine. Inosine + Orthophosphate <=> Hypoxanthine + alpha-D-Ribose 1-phosphate (R01863, EC 2.4.2.1). Catalysed by purine-nucleoside phosphorylase: deoD (DK849_02190).
* AMP <=> ADP. ATP + AMP <=> 2 ADP (R00127, EC 2.7.4.3). Catalysed by adenylate kinase: DK849_01330.
* GMP <=> GDP. ATP + GMP <=> ADP + GDP (R00332, EC 2.7.4.8). Catalysed by guanylate kinase: DK849_00695.
* Guanosine <=> Guanine. Guanosine + Orthophosphate <=> Guanine + alpha-D-Ribose 1-phosphate (R02147, EC 2.4.2.1). Catalysed by purine-nucleoside phosphorylase: deoD.
* D-Ribose 5-phosphate => 5-Phospho-alpha-D-ribose 1-diphosphate. ATP + D-Ribose 5-phosphate <=> AMP + 5-Phospho-alpha-D-ribose 1-diphosphate (R01049, EC 2.7.6.1). Catalysed by ribose-phosphate pyrophosphokinase: DK849_02830.
* 1-(5'-Phosphoribosyl)-5-amino-4-imidazolecarboxamide <=> 5-Amino-4-imidazolecarboxyamide. 1-(5'-Phosphoribosyl)-5-amino-4-imidazolecarboxamide + Diphosphate <=> 5-Amino-4-imidazolecarboxyamide + 5-Phospho-alpha-D-ribose 1-diphosphate (R04378, EC 2.4.2.7). Catalysed by adenine phosphoribosyltransferase: DK849_02355.
* Adenine <=> Deoxyadenosine. Deoxyadenosine + Orthophosphate <=> Adenine + 2-Deoxy-D-ribose 1-phosphate (R02557, EC 2.4.2.1). Catalysed by purine-nucleoside phosphorylase: deoD.
* dAMP <=> dADP. ATP + dAMP <=> ADP + dADP (R01547, EC 2.7.4.3). Catalysed by adenylate kinase: DK849_01330.
* Deoxyinosine <=> Hypoxanthine. Deoxyinosine + Orthophosphate <=> Hypoxanthine + 2-Deoxy-D-ribose 1-phosphate (R02748, EC 2.4.2.1). Catalysed by purine-nucleoside phosphorylase: deoD.
* AMP <=> Adenine. AMP + Diphosphate <=> Adenine + 5-Phospho-alpha-D-ribose 1-diphosphate (R00190, EC 2.4.2.7). Catalysed by adenine phosphoribosyltransferase: DK849_02355.
* Adenosine <=> Adenine. Adenosine + Orthophosphate <=> Adenine + alpha-D-Ribose 1-phosphate (R01561, EC 2.4.2.1). Catalysed by purine-nucleoside phosphorylase: deoD.
* Xanthosine <=> Xanthine. Xanthosine + Orthophosphate <=> Xanthine + alpha-D-Ribose 1-phosphate (R02297, EC 2.4.2.1). Catalysed by purine-nucleoside phosphorylase: deoD.
* Carbamoyl phosphate => HCO3- + Ammonia. ATP + Ammonia + HCO3- <=> ADP + Carbamoyl phosphate + H2O (R00150, EC 2.7.2.2). Catalysed by carbamate kinase: DK849_02635.
* P1,P4-Bis(5'-adenosyl)tetraphosphate => ATP. P1,P4-Bis(5'-adenosyl)tetraphosphate + H2O <=> ATP + AMP (R00184, EC 3.6.1.17). Catalysed by bis(5'-nucleosidyl)-tetraphosphatase: DK849_02510.
* dGMP <=> dGDP. ATP + dGMP <=> ADP + dGDP (R02090, EC 2.7.4.8). Catalysed by guanylate kinase: DK849_00695.
* dZMP => dZDP. dZMP + ATP <=> dZDP + ADP (R12852, EC 2.7.4.8). Catalysed by guanylate kinase: DK849_00695.
* Deoxyguanosine <=> Guanine. Deoxyguanosine + Orthophosphate <=> Guanine + 2-Deoxy-D-ribose 1-phosphate (R01969, EC 2.4.2.1). Catalysed by purine-nucleoside phosphorylase: deoD.
* GTP => P1,P4-Bis(5'-guanosyl) tetraphosphate. P1,P4-Bis(5'-guanosyl) tetraphosphate + H2O <=> GTP + GMP (R01232, EC 3.6.1.17). Catalysed by bis(5'-nucleosidyl)-tetraphosphatase: DK849_02510.
* alpha-D-Ribose 1-phosphate <=> D-Ribose 5-phosphate (R01057, EC 5.4.2.7). Catalysed by phosphopentomutase: DK849_00510.
* P1,P4-Bis(5'-xanthosyl) tetraphosphate => XTP. P1,P4-Bis(5'-xanthosyl) tetraphosphate + H2O <=> XTP + Xanthosine 5'-phosphate (R02805, EC 3.6.1.17). Catalysed by bis(5'-nucleosidyl)-tetraphosphatase: DK849_02510.
* 2',3'-Cyclic AMP => 3'-AMP. 2',3'-Cyclic AMP + H2O <=> 3'-AMP (R03537, EC 3.1.4.16). Catalysed by 2',3'-cyclic-nucleotide 2'-phosphodiesterase: DK849_01415.
* 2',3'-Cyclic GMP => Guanosine 3'-phosphate. 2',3'-Cyclic GMP + H2O <=> Guanosine 3'-phosphate (R05135, EC 3.1.4.16). Catalysed by 2',3'-cyclic-nucleotide 2'-phosphodiesterase: DK849_01415.

This pathway is Purine metabolism - Metamycoplasma cloacale.
KEGG pathway mclo00230
Class: Metabolism > Nucleotide metabolism

Modules complete in this genome:
* PRPP biosynthesis, ribose-5P => PRPP (M00005)
